4-aminobutanoate degradation in Perca flavescens

Class: Amino-acid degradation. Proteins placed by automatic annotation (unreviewed entries).

Member: succinate-semialdehyde dehydrogenase (NAD(+)) (EC 1.2.1.24); succinate-semialdehyde dehydrogenase [NAD(P)(+)] (EC 1.2.1.16). Genes: EPR50_G00058800 (A0A484D7H2)
  succinate semialdehyde + NAD(+) + H2O = succinate + NADH + 2 H(+) [RHEA:13217]
